Synthesis and degradation of ketone bodies in unclassified Erysipelotrichaceae (metagenomic species pangenome msp_0231)
Subsystem of Gut microbiome atlas model msp_0231, a genome-scale metabolic model of unclassified Erysipelotrichaceae (metagenomic species pangenome msp_0231). It holds 3 reactions.
The model file names no subsystems; reactions are grouped by the subsystem or pathway that their identifiers have in BiGG, VMH, KEGG or MetaCyc, so a group may be only a fragment of its pathway.

1. (S)-3-Hydroxy-3-methylglutaryl-CoA acetoacetate-lyase (rxn00991), EC 4.1.3.4
   HMG-CoA <-> Acetyl-CoA + Acetoacetate  (cytosol)

2. Succinyl-CoA:3-oxo-acid CoA-transferase (rxn00290), EC 2.8.3.5
   Succinyl-CoA + Acetoacetate <-> Succinate + Acetoacetyl-CoA  (cytosol)

3. (R)-3-Hydroxybutanoate:NAD+ oxidoreductase (rxn00992), EC 1.1.1.30
   NAD + (R)-3-Hydroxybutanoate <-> NADH + H+ + Acetoacetate  (cytosol)